L-tryptophan degradation via pyruvate pathway in Kluyvera genomosp. 2

Class: Amino-acid degradation. Proteins placed by automatic annotation (unreviewed entries).

Sub-pathway: indole and pyruvate from L-tryptophan
Step 1 of 1: tryptophanase (EC 4.1.99.1). Genes: tnaA (C8256_15415, A0A2T2XZT6)
  L-tryptophan + H2O = indole + pyruvate + NH4(+) [RHEA:19553]
